Organism: TM7 phylum oral taxon 952 TM7x, genome GCA_005697395.1 (Other_Bacteria); 4 of 16 orthologous groups of one pathway present.

- RpoA, DNA-directed RNA polymerase, alpha subunit/40 kD subunit (COG0202): FBF38_01795 (QCT41505.1, 307 aa)
- RpoB, DNA-directed RNA polymerase, beta subunit/140 kD subunit (COG0085): FBF38_02055 (QCT41555.1, 1114 aa)
- RpoC, DNA-directed RNA polymerase, beta' subunit/160 kD subunit (COG0086): FBF38_02050 (QCT41554.1, 1281 aa)
- RpoD, DNA-directed RNA polymerase, sigma subunit (sigma70/sigma32) (COG0568): FBF38_00270 (QCT41225.1, 319 aa), FBF38_01230 (QCT41403.1, 350 aa)
Not found in this genome: RpoE (COG1595), RpoE (COG3343), RpoEps (COG5503), RpoF (COG1460), RpoN (COG1508), RpoZ (COG1758), FliA (COG1191), RPB5 (COG2012), RPB7 (COG1095), RPB9 (COG1594), RPB11 (COG1761), RPC10 (COG1996)

Pathway or system: RNA polymerase.
